Organism: Yoonia vestfoldensis SKA53. Proteins placed by automatic annotation (unreviewed entries).

Sub-pathway: lipid IV(A) from (3R)-3-hydroxytetradecanoyl-[acyl-carrier-protein] and UDP-N-acetyl-alpha-D-glucosamine
Step 2 of 6: UDP-3-O-acyl-N-acetylglucosamine deacetylase (EC 3.5.1.108). Genes: lpxC (SKA53_07212, A3V875)
  a UDP-3-O-[(3R)-3-hydroxyacyl]-N-acetyl-alpha-D-glucosamine + H2O = a UDP-3-O-[(3R)-3-hydroxyacyl]-alpha-D-glucosamine + acetate [RHEA:67816]
Step 6 of 6: tetraacyldisaccharide 4'-kinase (EC 2.7.1.130). Genes: lpxK (SKA53_12438, A3V2R2)
  a lipid A disaccharide + ATP = a lipid IVA + ADP + H(+) [RHEA:67840]

Pathway: lipid IV(A) biosynthesis (glycolipid biosynthesis) in Yoonia vestfoldensis SKA53.
